A KEGG organism pathway
Organism: Clostridium scindens (Prokaryotes > Bacteria > Clostridia > Lachnoclostridium)
The steps and any description are KEGG's general ones. This genome's genes are matched to them by orthology.

Reaction sequence 1 (genes listed for only part of it):
(1) AMP => IMP. Reaction R00181. No gene is listed for this step.
(2) IMP => Inosine. IMP + H2O <=> Inosine + Orthophosphate (R01126, EC 3.1.3.5). Catalysed by 5'/3'-nucleotidase: surE (HDCHBGLK_01531).
(3) From the substrate of step 1: AMP => Adenosine. AMP + H2O <=> Adenosine + Orthophosphate (R00183, EC 3.1.3.5). Catalysed by 5'/3'-nucleotidase: surE.
(4) Adenosine => Inosine. Adenosine + H2O <=> Inosine + Ammonia (R01560, EC 3.5.4.4). Catalysed by adenosine deaminase: add (HDCHBGLK_03585); purine-nucleoside/S-methyl-5'-thioadenosine phosphorylase / adenosine deaminase: yfiH (HDCHBGLK_03233).
(5) Inosine <=> Hypoxanthine. Inosine + Orthophosphate <=> Hypoxanthine + alpha-D-Ribose 1-phosphate (R01863, EC 2.4.2.1). Catalysed by purine-nucleoside phosphorylase: deoD_2 (HDCHBGLK_02844); purine-nucleoside/S-methyl-5'-thioadenosine phosphorylase / adenosine deaminase: yfiH.
(6) Hypoxanthine => Xanthine. Hypoxanthine + NAD+ + H2O <=> Xanthine + NADH + H+ (R01768, EC 1.17.1.4). Catalysed by xanthine dehydrogenase molybdenum-binding subunit: xdhA (HDCHBGLK_02474); xanthine dehydrogenase FAD-binding subunit: ndhF (HDCHBGLK_02475); xanthine dehydrogenase iron-sulfur-binding subunit: cdhC (HDCHBGLK_02476).
(7) Xanthine => Urate. Xanthine + NAD+ + H2O <=> Urate + NADH + H+ (R02103, EC 1.17.1.4). Catalysed by xanthine dehydrogenase molybdenum-binding subunit: xdhA; xanthine dehydrogenase FAD-binding subunit: ndhF; xanthine dehydrogenase iron-sulfur-binding subunit: cdhC.

Reaction sequence 2:
(1) GMP => Guanosine. GMP + H2O <=> Guanosine + Orthophosphate (R01227, EC 3.1.3.5). Catalysed by 5'/3'-nucleotidase: surE.
(2) Guanosine <=> Guanine. Guanosine + Orthophosphate <=> Guanine + alpha-D-Ribose 1-phosphate (R02147, EC 2.4.2.1). Catalysed by purine-nucleoside phosphorylase: deoD_2; purine-nucleoside/S-methyl-5'-thioadenosine phosphorylase / adenosine deaminase: yfiH.
(3) Guanine => Xanthine. Guanine + H2O <=> Xanthine + Ammonia (R01676, EC 3.5.4.3). Catalysed by guanine deaminase: guaD (HDCHBGLK_02473).
(4) Xanthine => Urate. Reaction R02103 (xdhA, ndhF, cdhC), as in step 7 of reaction sequence 1.

Reaction sequence 3 (genes listed for only part of it):
(1) 5-Phospho-alpha-D-ribose 1-diphosphate + L-Glutamine => 5-Phosphoribosylamine. 5-Phosphoribosylamine + Diphosphate + L-Glutamate <=> L-Glutamine + 5-Phospho-alpha-D-ribose 1-diphosphate + H2O (R01072, EC 2.4.2.14). Catalysed by amidophosphoribosyltransferase: purF_1 (HDCHBGLK_01731), purF_2 (HDCHBGLK_02779).
(2) 5-Phosphoribosylamine => 5'-Phosphoribosylglycinamide. ATP + 5-Phosphoribosylamine + Glycine <=> ADP + Orthophosphate + 5'-Phosphoribosylglycinamide (R04144, EC 6.3.4.13). Catalysed by phosphoribosylamine---glycine ligase: purD (HDCHBGLK_02219).
(3) 5'-Phosphoribosylglycinamide => 5'-Phosphoribosyl-N-formylglycinamide. 10-Formyltetrahydrofolate + 5'-Phosphoribosylglycinamide <=> Tetrahydrofolate + 5'-Phosphoribosyl-N-formylglycinamide (R04325, EC 2.1.2.2). Catalysed by phosphoribosylglycinamide formyltransferase 1: purN (HDCHBGLK_02218).
(4) 5'-Phosphoribosyl-N-formylglycinamide => 2-(Formamido)-N1-(5'-phosphoribosyl)acetamidine. ATP + 5'-Phosphoribosyl-N-formylglycinamide + L-Glutamine + H2O <=> ADP + Orthophosphate + 2-(Formamido)-N1-(5'-phosphoribosyl)acetamidine + L-Glutamate (R04463, EC 6.3.5.3). Catalysed by phosphoribosylformylglycinamidine synthase: purL (HDCHBGLK_03346).
(5) 2-(Formamido)-N1-(5'-phosphoribosyl)acetamidine => Aminoimidazole ribotide. ATP + 2-(Formamido)-N1-(5'-phosphoribosyl)acetamidine <=> ADP + Orthophosphate + Aminoimidazole ribotide (R04208, EC 6.3.3.1). Catalysed by phosphoribosylformylglycinamidine cyclo-ligase: purM (HDCHBGLK_02217).
(6) Aminoimidazole ribotide => 5-Carboxyamino-1-(5-phospho-D-ribosyl)imidazole. Reaction R07404. No gene is listed for this step.
(7) 5-Carboxyamino-1-(5-phospho-D-ribosyl)imidazole <=> 1-(5-Phospho-D-ribosyl)-5-amino-4-imidazolecarboxylate (R07405, EC 5.4.99.18). Catalysed by 5-(carboxyamino)imidazole ribonucleotide mutase: purE_2 (HDCHBGLK_02216).
(8) 1-(5-Phospho-D-ribosyl)-5-amino-4-imidazolecarboxylate <=> 1-(5'-Phosphoribosyl)-5-amino-4-(N-succinocarboxamide)-imidazole. ATP + 1-(5-Phospho-D-ribosyl)-5-amino-4-imidazolecarboxylate + L-Aspartate <=> ADP + Orthophosphate + 1-(5'-Phosphoribosyl)-5-amino-4-(N-succinocarboxamide)-imidazole (R04591, EC 6.3.2.6). Catalysed by phosphoribosylaminoimidazole-succinocarboxamide synthase: purC (HDCHBGLK_02778).
(9) 1-(5'-Phosphoribosyl)-5-amino-4-(N-succinocarboxamide)-imidazole <=> 1-(5'-Phosphoribosyl)-5-amino-4-imidazolecarboxamide. 1-(5'-Phosphoribosyl)-5-amino-4-(N-succinocarboxamide)-imidazole <=> Fumarate + 1-(5'-Phosphoribosyl)-5-amino-4-imidazolecarboxamide (R04559, EC 4.3.2.2). Catalysed by adenylosuccinate lyase: purB (HDCHBGLK_02780).
(10) 1-(5'-Phosphoribosyl)-5-amino-4-imidazolecarboxamide => 1-(5'-Phosphoribosyl)-5-formamido-4-imidazolecarboxamide. 10-Formyltetrahydrofolate + 1-(5'-Phosphoribosyl)-5-amino-4-imidazolecarboxamide <=> Tetrahydrofolate + 1-(5'-Phosphoribosyl)-5-formamido-4-imidazolecarboxamide (R04560, EC 2.1.2.3). Catalysed by phosphoribosylaminoimidazolecarboxamide formyltransferase / IMP cyclohydrolase: purH (HDCHBGLK_02154).
(11) 1-(5'-Phosphoribosyl)-5-formamido-4-imidazolecarboxamide <=> IMP. IMP + H2O <=> 1-(5'-Phosphoribosyl)-5-formamido-4-imidazolecarboxamide (R01127, EC 3.5.4.10). Catalysed by phosphoribosylaminoimidazolecarboxamide formyltransferase / IMP cyclohydrolase: purH; IMP cyclohydrolase: HDCHBGLK_02153.

Reaction sequence 4 (genes listed for only part of it):
(1) IMP => Xanthosine 5'-phosphate. IMP + NAD+ + H2O <=> Xanthosine 5'-phosphate + NADH + H+ (R01130, EC 1.1.1.205). Catalysed by IMP dehydrogenase: guaB_1 (HDCHBGLK_02693), guaB_3 (HDCHBGLK_03555).
(2) Xanthosine 5'-phosphate => GMP. ATP + Xanthosine 5'-phosphate + Ammonia <=> AMP + Diphosphate + GMP (R01230, EC 6.3.5.2). Catalysed by GMP synthase (glutamine-hydrolysing): guaA_1 (HDCHBGLK_01463), guaA_2 (HDCHBGLK_01950). Alternatively: ATP + Xanthosine 5'-phosphate + L-Glutamine + H2O <=> AMP + Diphosphate + GMP + L-Glutamate (R01231, EC 6.3.5.2). Catalysed by GMP synthase (glutamine-hydrolysing): guaA_1, guaA_2.
(3) GMP <=> GDP. ATP + GMP <=> ADP + GDP (R00332, EC 2.7.4.8). Catalysed by guanylate kinase: gmk_1 (HDCHBGLK_01009), gmk_2 (HDCHBGLK_02879).
(4) GDP <=> GTP. Reaction R00330. No gene is listed for this step.

Reaction sequence 5 (genes listed for only part of it):
(1) IMP => N6-(1,2-Dicarboxyethyl)-AMP. GTP + IMP + L-Aspartate <=> GDP + Orthophosphate + N6-(1,2-Dicarboxyethyl)-AMP (R01135, EC 6.3.4.4). Catalysed by adenylosuccinate synthase: purA (HDCHBGLK_03319).
(2) N6-(1,2-Dicarboxyethyl)-AMP => AMP. N6-(1,2-Dicarboxyethyl)-AMP <=> Fumarate + AMP (R01083, EC 4.3.2.2). Catalysed by adenylosuccinate lyase: purB.
(3) AMP <=> ADP. ATP + AMP <=> 2 ADP (R00127, EC 2.7.4.3). Catalysed by adenylate kinase: adk (HDCHBGLK_00514).
(4) ADP <=> ATP. Reaction R00331. No gene is listed for this step.

Further reactions:
* D-Ribose 5-phosphate => 5-Phospho-alpha-D-ribose 1-diphosphate. ATP + D-Ribose 5-phosphate <=> AMP + 5-Phospho-alpha-D-ribose 1-diphosphate (R01049, EC 2.7.6.1). Catalysed by ribose-phosphate pyrophosphokinase: prs_1 (HDCHBGLK_01282), prs_2 (HDCHBGLK_02853).
* 1-(5'-Phosphoribosyl)-5-amino-4-imidazolecarboxamide <=> 5-Amino-4-imidazolecarboxyamide. 1-(5'-Phosphoribosyl)-5-amino-4-imidazolecarboxamide + Diphosphate <=> 5-Amino-4-imidazolecarboxyamide + 5-Phospho-alpha-D-ribose 1-diphosphate (R04378, EC 2.4.2.7). Catalysed by adenine phosphoribosyltransferase: apt (HDCHBGLK_03416).
* Adenine => Hypoxanthine. Adenine + H2O <=> Hypoxanthine + Ammonia (R01244, EC 3.5.4.2). Catalysed by adenine deaminase: adeC_1 (HDCHBGLK_01404), adeC_2 (HDCHBGLK_02493).
* Hypoxanthine => IMP. IMP + Diphosphate <=> Hypoxanthine + 5-Phospho-alpha-D-ribose 1-diphosphate (R01132, EC 2.4.2.8). Catalysed by hypoxanthine phosphoribosyltransferase: hpt (HDCHBGLK_01302).
* Adenine <=> Deoxyadenosine. Deoxyadenosine + Orthophosphate <=> Adenine + 2-Deoxy-D-ribose 1-phosphate (R02557, EC 2.4.2.1). Catalysed by purine-nucleoside phosphorylase: deoD_2.
* dAMP <=> dADP. ATP + dAMP <=> ADP + dADP (R01547, EC 2.7.4.3). Catalysed by adenylate kinase: adk.
* dAMP <=> Deoxyadenosine. dAMP + H2O <=> Deoxyadenosine + Orthophosphate (R02088, EC 3.1.3.5). Catalysed by 5'/3'-nucleotidase: surE.
* Deoxyadenosine => Deoxyinosine. Deoxyadenosine + H2O <=> Deoxyinosine + Ammonia (R02556, EC 3.5.4.4). Catalysed by adenosine deaminase: add.
* Deoxyinosine <=> Hypoxanthine. Deoxyinosine + Orthophosphate <=> Hypoxanthine + 2-Deoxy-D-ribose 1-phosphate (R02748, EC 2.4.2.1). Catalysed by purine-nucleoside phosphorylase: deoD_2.
* AMP <=> Adenine. AMP + Diphosphate <=> Adenine + 5-Phospho-alpha-D-ribose 1-diphosphate (R00190, EC 2.4.2.7). Catalysed by adenine phosphoribosyltransferase: apt.
* Adenosine <=> Adenine. Adenosine + Orthophosphate <=> Adenine + alpha-D-Ribose 1-phosphate (R01561, EC 2.4.2.1). Catalysed by purine-nucleoside phosphorylase: deoD_2; purine-nucleoside/S-methyl-5'-thioadenosine phosphorylase / adenosine deaminase: yfiH.
* Xanthine => Xanthosine 5'-phosphate. Xanthosine 5'-phosphate + Diphosphate <=> Xanthine + 5-Phospho-alpha-D-ribose 1-diphosphate (R02142, EC 2.4.2.22, 2.4.2.8). Catalysed by hypoxanthine phosphoribosyltransferase: hpt; xanthine phosphoribosyltransferase: xpt (HDCHBGLK_02374).
* Xanthosine 5'-phosphate => Xanthosine. Xanthosine 5'-phosphate + H2O <=> Xanthosine + Orthophosphate (R02719, EC 3.1.3.5). Catalysed by 5'/3'-nucleotidase: surE.
* Xanthosine <=> Xanthine. Xanthosine + Orthophosphate <=> Xanthine + alpha-D-Ribose 1-phosphate (R02297, EC 2.4.2.1). Catalysed by purine-nucleoside phosphorylase: deoD_2.
* Carbamoyl phosphate => HCO3- + Ammonia. ATP + Ammonia + HCO3- <=> ADP + Carbamoyl phosphate + H2O (R00150, EC 2.7.2.2). Catalysed by carbamate kinase: arcC1_1 (HDCHBGLK_00266), arcC1_2 (HDCHBGLK_02479).
* P1,P4-Bis(5'-adenosyl)tetraphosphate => ADP. P1,P4-Bis(5'-adenosyl)tetraphosphate + H2O <=> 2 ADP (R00125, EC 3.6.1.41). Catalysed by bis(5'-nucleosyl)-tetraphosphatase (symmetrical): rny_1 (HDCHBGLK_03050).
* ADP => dADP. dADP + Thioredoxin disulfide + H2O <=> Thioredoxin + ADP (R02017, EC 1.17.4.1). Catalysed by ribonucleoside-diphosphate reductase alpha chain: nrdE1 (HDCHBGLK_02477); ribonucleoside-diphosphate reductase beta chain: nrdB (HDCHBGLK_02478).
* ATP => dATP. ATP + Formate <=> dATP + CO2 + H2O (R11634, EC 1.1.98.6). Catalysed by ribonucleoside-triphosphate reductase (formate): nrdD_1 (HDCHBGLK_00249), nrdD_2 (HDCHBGLK_00956).
* Guanine => GMP. GMP + Diphosphate <=> Guanine + 5-Phospho-alpha-D-ribose 1-diphosphate (R01229, EC 2.4.2.22, 2.4.2.8). Catalysed by hypoxanthine phosphoribosyltransferase: hpt; xanthine phosphoribosyltransferase: xpt.
* GDP => dGDP. dGDP + Thioredoxin disulfide + H2O <=> GDP + Thioredoxin (R02019, EC 1.17.4.1). Catalysed by ribonucleoside-diphosphate reductase alpha chain: nrdE1; ribonucleoside-diphosphate reductase beta chain: nrdB.
* dGTP => dGMP. dGTP + H2O <=> dGMP + Diphosphate (R01855, EC 3.6.1.-). Catalysed by XTP/dITP diphosphohydrolase: rdgB (HDCHBGLK_00642).
* dGMP <=> Deoxyguanosine. dGMP + H2O <=> Deoxyguanosine + Orthophosphate (R01968, EC 3.1.3.5). Catalysed by 5'/3'-nucleotidase: surE.
* dGMP <=> dGDP. ATP + dGMP <=> ADP + dGDP (R02090, EC 2.7.4.8). Catalysed by guanylate kinase: gmk_1, gmk_2.
* N6-Succino-2-amino-2'-deoxyadenylate => dZMP. N6-Succino-2-amino-2'-deoxyadenylate <=> dZMP + Fumarate (R12851, EC 4.3.2.2). Catalysed by adenylosuccinate lyase: purB.
* dZMP => dZDP. dZMP + ATP <=> dZDP + ADP (R12852, EC 2.7.4.8). Catalysed by guanylate kinase: gmk_1, gmk_2.
* Deoxyguanosine <=> Guanine. Deoxyguanosine + Orthophosphate <=> Guanine + 2-Deoxy-D-ribose 1-phosphate (R01969, EC 2.4.2.1). Catalysed by purine-nucleoside phosphorylase: deoD_2.
* dGTP => Deoxyguanosine. dGTP + H2O <=> Deoxyguanosine + Triphosphate (R01856, EC 3.1.5.1). Catalysed by dGTPase: dgt_1 (HDCHBGLK_00925), dgt_2 (HDCHBGLK_02806).
* GTP => Guanosine 3'-diphosphate 5'-triphosphate. ATP + GTP <=> AMP + Guanosine 3'-diphosphate 5'-triphosphate (R00429, EC 2.7.6.5). Catalysed by GTP diphosphokinase / guanosine-3',5'-bis(diphosphate) 3'-diphosphatase: relA (HDCHBGLK_03415); GTP pyrophosphokinase: ywaC (HDCHBGLK_00558).
* Guanosine 3',5'-bis(diphosphate) <=> GDP. Guanosine 3',5'-bis(diphosphate) + H2O <=> GDP + Diphosphate (R00336, EC 3.1.7.2). Catalysed by GTP diphosphokinase / guanosine-3',5'-bis(diphosphate) 3'-diphosphatase: relA.
* GTP => dGTP. GTP + Formate <=> dGTP + CO2 + H2O (R11633, EC 1.1.98.6). Catalysed by ribonucleoside-triphosphate reductase (formate): nrdD_1, nrdD_2.
* ITP => IMP. ITP + H2O <=> IMP + Diphosphate (R00720, EC 3.6.1.66). Catalysed by XTP/dITP diphosphohydrolase: rdgB.
* ADP-ribose => D-Ribose 5-phosphate. ADP-ribose + H2O <=> AMP + D-Ribose 5-phosphate (R01054, EC 3.6.1.13, 3.6.1.-). Catalysed by ADP-ribose diphosphatase: act (HDCHBGLK_03169).
* alpha-D-Ribose 1-phosphate <=> D-Ribose 5-phosphate (R01057, EC 5.4.2.2, 5.4.2.7). Catalysed by phosphoglucomutase: pgcA (HDCHBGLK_01294); phosphopentomutase: deoB (HDCHBGLK_02496).
* XTP => Xanthosine 5'-phosphate. XTP + H2O <=> Xanthosine 5'-phosphate + Diphosphate (R02720, EC 3.6.1.66). Catalysed by XTP/dITP diphosphohydrolase: rdgB.
* dITP => 2'-Deoxyinosine 5'-phosphate. dITP + H2O <=> 2'-Deoxyinosine 5'-phosphate + Diphosphate (R03531, EC 3.6.1.66). Catalysed by XTP/dITP diphosphohydrolase: rdgB.
* 3'-AMP => Adenosine. 3'-AMP + H2O <=> Adenosine + Orthophosphate (R01562, EC 3.1.3.6). Catalysed by 5'/3'-nucleotidase: surE.
* Guanosine 3'-phosphate => Guanosine. Guanosine 3'-phosphate + H2O <=> Guanosine + Orthophosphate (R02148, EC 3.1.3.6). Catalysed by 5'/3'-nucleotidase: surE.

The pathway described above: Purine metabolism - Clostridium scindens
KEGG pathway csci00230
Class: Metabolism > Nucleotide metabolism

Modules complete in this genome:
* PRPP biosynthesis, ribose-5P => PRPP (M00005)
* Guanine ribonucleotide degradation, GMP => Urate (M00959)
* Adenine ribonucleotide degradation, AMP => Urate (M00958)
